Pathway: Nitrotoluene degradation - Curtobacterium sp. BH-2-1-1
KEGG pathway cub00633
Organism: Curtobacterium sp. BH-2-1-1 (Prokaryotes > Bacteria > Actinomycetota > Curtobacterium)
Projected from a reference pathway through KEGG orthologs, so not all of it need apply to this organism.
Class: Metabolism > Xenobiotics biodegradation and metabolism

Reactions:
Trinitrotoluene => 4-Hydroxylamino-2,6-dinitrotoluene. Trinitrotoluene + 2 NADPH + 2 H+ <=> 4-Hydroxylamino-2,6-dinitrotoluene + 2 NADP+ + H2O (R08014, EC 1.-.-.-). Catalysed by N-ethylmaleimide reductase: BJK06_12485.
Trinitrotoluene => 4-Hydroxylamino-2,6-dinitrotoluene. Trinitrotoluene + 2 NADH + 2 H+ <=> 4-Hydroxylamino-2,6-dinitrotoluene + 2 NAD+ + H2O (R08017, EC 1.-.-.-). Catalysed by N-ethylmaleimide reductase: BJK06_12485.
Trinitrotoluene => 2-Hydroxylamino-4,6-dinitrotoluene. Trinitrotoluene + 2 NADH + 2 H+ <=> 2-Hydroxylamino-4,6-dinitrotoluene + 2 NAD+ + H2O (R08042, EC 1.-.-.-). Catalysed by N-ethylmaleimide reductase: BJK06_12485.
